Pathway: Folate biosynthesis - Corynebacterium resistens
KEGG pathway crd00790
Organism: Corynebacterium resistens (Prokaryotes > Bacteria > Actinomycetota > Corynebacterium)
Projected from a reference pathway through KEGG orthologs, so not all of it need apply to this organism.
Class: Metabolism > Metabolism of cofactors and vitamins

Tetrahydrofolate biosynthesis, GTP => THF (module M00126, complete in this genome):
Step 1: GTP => Formamidopyrimidine nucleoside triphosphate. GTP + H2O <=> Formamidopyrimidine nucleoside triphosphate (R00428, EC 3.5.4.16). Catalysed by GTP cyclohydrolase IA: folE (CRES_0183).
Step 2: Formamidopyrimidine nucleoside triphosphate => 2,5-Diaminopyrimidine nucleoside triphosphate. Formamidopyrimidine nucleoside triphosphate + H2O <=> 2,5-Diaminopyrimidine nucleoside triphosphate + Formate (R05046, EC 3.5.4.16). Catalysed by GTP cyclohydrolase IA: folE.
Step 3: 2,5-Diaminopyrimidine nucleoside triphosphate <=> 2,5-Diamino-6-(5'-triphosphoryl-3',4'-trihydroxy-2'-oxopentyl)-amino-4-oxopyrimidine (R05048, EC 3.5.4.16). Catalysed by GTP cyclohydrolase IA: folE.
Step 4: 2,5-Diamino-6-(5'-triphosphoryl-3',4'-trihydroxy-2'-oxopentyl)-amino-4-oxopyrimidine => 7,8-Dihydroneopterin 3'-triphosphate. 7,8-Dihydroneopterin 3'-triphosphate + H2O <=> 2,5-Diamino-6-(5'-triphosphoryl-3',4'-trihydroxy-2'-oxopentyl)-amino-4-oxopyrimidine (R04639, EC 3.5.4.16). Catalysed by GTP cyclohydrolase IA: folE.
Step 5: 7,8-Dihydroneopterin 3'-triphosphate => Dihydroneopterin phosphate. Reaction R04638. No gene is listed for this step.
Step 6: Dihydroneopterin phosphate => 7,8-Dihydroneopterin. Reaction R04621. No gene is listed for this step.
Alternative to steps 5-6: 7,8-Dihydroneopterin 3'-triphosphate => 7,8-Dihydroneopterin. 7,8-Dihydroneopterin 3'-triphosphate + 3 H2O <=> 7,8-Dihydroneopterin + 3 Orthophosphate (R04620, EC 3.1.3.1). Catalysed by alkaline phosphatase D: phoD (CRES_0101), CRES_0471, CRES_0505.
Step 7: 7,8-Dihydroneopterin => 6-(Hydroxymethyl)-7,8-dihydropterin. 7,8-Dihydroneopterin <=> Glycolaldehyde + 6-(Hydroxymethyl)-7,8-dihydropterin (R03504, EC 4.1.2.25). Catalysed by 7,8-dihydroneopterin aldolase/epimerase/oxygenase: folB (CRES_0185).
Step 8: 6-(Hydroxymethyl)-7,8-dihydropterin => 6-Hydroxymethyl-7,8-dihydropterin diphosphate. ATP + 6-(Hydroxymethyl)-7,8-dihydropterin <=> AMP + 6-Hydroxymethyl-7,8-dihydropterin diphosphate (R03503, EC 2.7.6.3). Catalysed by 2-amino-4-hydroxy-6-hydroxymethyldihydropteridine diphosphokinase: folK (CRES_0186).
Step 9: From the product of step 7: 6-(Hydroxymethyl)-7,8-dihydropterin => Dihydropteroate. 6-(Hydroxymethyl)-7,8-dihydropterin + 4-Aminobenzoate <=> Dihydropteroate + H2O (R03066, EC 2.5.1.15). Catalysed by dihydropteroate synthase: folP (CRES_0184).
Step 10: From the product of step 8: 6-Hydroxymethyl-7,8-dihydropterin diphosphate => Dihydropteroate. 6-Hydroxymethyl-7,8-dihydropterin diphosphate + 4-Aminobenzoate <=> Diphosphate + Dihydropteroate (R03067, EC 2.5.1.15). Catalysed by dihydropteroate synthase: folP.
Step 11: Dihydropteroate => Dihydrofolate. ATP + Dihydropteroate + L-Glutamate <=> ADP + Orthophosphate + Dihydrofolate (R02237, EC 6.3.2.12, 6.3.2.17). Catalysed by dihydrofolate synthase / folylpolyglutamate synthase: folC (CRES_0631).
Step 12: Dihydrofolate <=> Tetrahydrofolate. Tetrahydrofolate + NAD+ <=> Dihydrofolate + NADH + H+ (R00936, EC 1.5.1.3). Catalysed by dihydrofolate reductase: folA (CRES_0357). Alternatively: Tetrahydrofolate + NADP+ <=> Dihydrofolate + NADPH + H+ (R00939, EC 1.5.1.3). Catalysed by dihydrofolate reductase: folA.

Further reactions:
GTP => 2,5-Diamino-6-(5-phospho-D-ribosylamino)pyrimidin-4(3H)-one. GTP + 4 H2O <=> Formate + 2,5-Diamino-6-(5-phospho-D-ribosylamino)pyrimidin-4(3H)-one + 2 Orthophosphate (R00425, EC 3.5.4.25). Catalysed by 3,4-dihydroxy 2-butanone 4-phosphate synthase / GTP cyclohydrolase II: ribA (CRES_1089).
Adenylated molybdopterin => Molybdoenzyme molybdenum cofactor. Adenylated molybdopterin + Molybdate <=> Molybdoenzyme molybdenum cofactor + AMP + H2O (R09735, EC 2.10.1.1). Catalysed by molybdopterin molybdotransferase: moeA (CRES_1658).
7,8-Dihydroneopterin => 7,8-Dihydroxanthopterin. 7,8-Dihydroneopterin + Oxygen <=> 7,8-Dihydroxanthopterin + Formate + Glycolaldehyde (R11037, EC 1.13.11.81). Catalysed by 7,8-dihydroneopterin aldolase/epimerase/oxygenase: folB.
7,8-Dihydroneopterin <=> 7,8-Dihydromonapterin (R11073, EC 5.1.99.8). Catalysed by 7,8-dihydroneopterin aldolase/epimerase/oxygenase: folB.
Dihydrofolate <=> Folate. Dihydrofolate + NAD+ <=> Folate + NADH + H+ (R02235, EC 1.5.1.3). Catalysed by dihydrofolate reductase: folA.
Folate => Tetrahydrofolate. Tetrahydrofolate + 2 NAD+ <=> Folate + 2 NADH + 2 H+ (R00937, EC 1.5.1.3). Catalysed by dihydrofolate reductase: folA.
Tetrahydrofolate <=> THF-L-glutamate. ATP + Tetrahydrofolate + L-Glutamate <=> ADP + Orthophosphate + THF-L-glutamate (R00942, EC 6.3.2.17). Catalysed by dihydrofolate synthase / folylpolyglutamate synthase: folC.
Folate => Tetrahydrofolate. Tetrahydrofolate + 2 NADP+ <=> Folate + 2 NADPH + 2 H+ (R00940, EC 1.5.1.3). Catalysed by dihydrofolate reductase: folA.
Dihydrofolate <=> Folate. Dihydrofolate + NADP+ <=> Folate + NADPH + H+ (R02236, EC 1.5.1.3). Catalysed by dihydrofolate reductase: folA.
7,8-Dihydrobiopterin => Tetrahydrobiopterin. Tetrahydrobiopterin + NADP+ <=> 7,8-Dihydrobiopterin + NADPH + H+ (R11765, EC 1.5.1.3). Catalysed by dihydrofolate reductase: folA.
Chorismate => 4-Amino-4-deoxychorismate. Chorismate + L-Glutamine <=> 4-Amino-4-deoxychorismate + L-Glutamate (R01716, EC 2.6.1.85). Catalysed by para-aminobenzoate synthetase component II: pabA (CRES_0039); para-aminobenzoate synthetase component I: pabB (CRES_0034).
4-Amino-4-deoxychorismate => 4-Aminobenzoate. 4-Amino-4-deoxychorismate <=> 4-Aminobenzoate + Pyruvate (R05553, EC 4.1.3.38). Catalysed by 4-amino-4-deoxychorismate lyase: pabC (CRES_0115).
THF-polyglutamate <=> THF-polyglutamate. ATP + THF-polyglutamate(n) + L-Glutamate <=> ADP + Orthophosphate + THF-polyglutamate(n+1) (R04241, EC 6.3.2.17). Catalysed by dihydrofolate synthase / folylpolyglutamate synthase: folC.

Modules complete in this genome:
Tetrahydrofolate biosynthesis, GTP => THF (M00126)
